Organism: Panicum virgatum
Source: SwitchgrassCyc enzyme list, placed on PMN pathways by enzyme name (computationally predicted pathway/genome database)

Steps:
1. GDP + a reduced thioredoxin => dGDP + an oxidized thioredoxin + H2O (EC 1.17.4.1)
   enzyme: ribonucleoside-diphosphate reductase, encoded by Pavir.7KG224900, Pavir.4KG059900, Pavir.4KG187000, Pavir.2KG365310, Pavir.1NG501100, Pavir.9KG413775, Pavir.9KG344932, Pavir.1KG524300, Pavir.7NG217817, Pavir.7NG293034, Pavir.5KG386414, Pavir.5KG386421, Pavir.4NG065083, Pavir.4NG114600
2. ATP + dGDP => ADP + dGTP (EC 2.7.4.6)
   no enzyme is linked to this step in the database

Genes (14): Pavir.7KG224900, Pavir.4KG059900, Pavir.4KG187000, Pavir.2KG365310, Pavir.1NG501100, Pavir.9KG413775, Pavir.9KG344932, Pavir.1KG524300, Pavir.7NG217817, Pavir.7NG293034, Pavir.5KG386414, Pavir.5KG386421, Pavir.4NG065083, Pavir.4NG114600

Pathway name: guanosine deoxyribonucleotides de novo biosynthesis I

Identifier: PWY-7226
Pathway class: Guanosine Deoxyribonucleotide De Novo Biosynthesis
Part of: superpathway of purine nucleotides de novo biosynthesis I; superpathway of guanosine nucleotides de novo biosynthesis I
Linked pathways: GDP -> guanosine ribonucleotides de novo biosynthesis
Evidence in the reference record: experimental

Summary (from the reference record of this pathway):
Once the ribonucleoside GDP is formed (see guanosine ribonucleotides de novo biosynthesis), it can be reduced to the deoxy form dGDP by the enzyme ribonucleoside diphosphate reductase. This enzyme can only accept ribonucleoside diphosphates, and are inacative with the mono- or triphosphate forms. dGDP is phosphorylated to the DNA precursor dGTP by the broad-substrate range nucleoside diphosphate kinase. This pathway is universal, and is found in archaea, bacteria, plants, fungi and animals.
